MapMan bin: Protein biosynthesis > organelle machinery > mitochondrial ribosome > large ribosomal subunit proteome > component mtRPL6
Species: Secale cereale
Database: MapMan bin assignment (PLAZA 5.0)
Identifier: 17.7.1.1.7
Parent bin: Protein biosynthesis > organelle machinery > mitochondrial ribosome > large ribosomal subunit proteome

Genes assigned to this bin (3):
- GWHGASIY024981
- GWHGASIY026560
- GWHGASIY018468
